Protein homeostasis > ubiquitin-proteasome system > ubiquitin-fold protein conjugation > ubiquitin conjugation (ubiquitylation) > ubiquitin-activating E1 protein (UBA)
Triticum turgidum, MapMan bin assignment (PLAZA 5.0)

Identifier: 19.2.2.1.2
Parent bin: Protein homeostasis > ubiquitin-proteasome system > ubiquitin-fold protein conjugation > ubiquitin conjugation (ubiquitylation)

Genes assigned to this bin (9):
TRITD4Bv1G059810, TRITD4Av1G054350, TRITD4Bv1G119110, TRITD4Av1G142230, TRITD1Av1G015930, TRITD5Av1G114170, TRITD5Bv1G095070, TRITD2Av1G021800, TRITD2Bv1G028880
